Organism: Enhydrobacter aerosaccus. Proteins placed by automatic annotation (unreviewed entries).

Sub-pathway: sn-glycerol 3-phosphate from glycerol
Step 1 of 1: glycerol kinase (EC 2.7.1.30). Genes: glpK (SAMN02745126_05201, A0A1T4SWH3)
  glycerol + ATP = sn-glycerol 3-phosphate + ADP + H(+) [RHEA:21644]

Pathway: glycerol degradation via glycerol kinase pathway (polyol metabolism) in Enhydrobacter aerosaccus.
